DTTP biosynthesis in Chrysemys picta bellii

Class: Pyrimidine metabolism. Proteins placed by automatic annotation (unreviewed entries).

Other members. Genes: TYMS (A0A8C3IWW6)
